Dimethylallyl diphosphate biosynthesis in Iodobacter ciconiae

Class: Isoprenoid biosynthesis. Proteins placed by automatic annotation (unreviewed entries).

Sub-pathway: dimethylallyl diphosphate from (2E)-4-hydroxy-3-methylbutenyl diphosphate
Step 1 of 1: 4-hydroxy-3-methylbut-2-enyl diphosphate reductase (EC 1.17.7.4). Genes: ispH (EJO50_07790, A0A3S8ZXA5)
  dimethylallyl diphosphate + 2 oxidized [2Fe-2S]-[ferredoxin] + H2O = (2E)-4-hydroxy-3-methylbut-2-enyl diphosphate + 2 reduced [2Fe-2S]-[ferredoxin] + 2 H(+) [RHEA:24825]
  isopentenyl diphosphate + 2 oxidized [2Fe-2S]-[ferredoxin] + H2O = (2E)-4-hydroxy-3-methylbut-2-enyl diphosphate + 2 reduced [2Fe-2S]-[ferredoxin] + 2 H(+) [RHEA:24488]
